Lipopolysaccharide biosynthesis in Mucilaginibacter paludis DSM 18603

Class: Bacterial outer membrane biogenesis. Proteins placed by automatic annotation (unreviewed entries).

Member: 3-deoxy-8-phosphooctulonate synthase (EC 2.5.1.55). Genes: Mucpa_0020 (H1YCN7)
  D-arabinose 5-phosphate + phosphoenolpyruvate + H2O = 3-deoxy-alpha-D-manno-2-octulosonate-8-phosphate + phosphate [RHEA:14053]
